Disease: enophthalmos
Species: Mus musculus
Database: Rat Genome Database disease ontology annotations
Description: Recession of the eyeball into the orbit.
Identifier: DOID:11175
Parent terms: is a orbital disease
Evidence codes: ISO sequence orthology

Genes annotated directly (2):
- Chrnb2 (cholinergic receptor nicotinic beta 2 subunit): ISO from ClinVar PMID:25741868
- Sbds (SBDS ribosome maturation factor): ISO from ClinVar PMID:12496757
